# Protein homeostasis > proteolysis > protease inhibitor activities > Serpin protease inhibitor

Organism: Oryza sativa ssp. indica
Source: MapMan bin assignment (PLAZA 5.0)

Genes assigned to this bin (15):
- OsR498G0100622500.01
- OsR498G0102053200.01
- OsR498G0306548700.01
- OsR498G0306548900.01
- OsR498G0306549300.01
- OsR498G0408963700.01
- OsR498G0408963900.01
- OsR498G0511167400.01
- OsR498G1119641900.01
- OsR498G1119652500.01
- OsR498G1119652700.01
- OsR498G1119653900.01
- OsR498G1119655900.01
- OsR498G1119676200.01
- OsR498G1119677200.01

Identifier: 19.4.6.1
Parent bin: Protein homeostasis > proteolysis > protease inhibitor activities
